Organism: Saccharobesus litoralis. Proteins placed by automatic annotation (unreviewed entries).

Sub-pathway: spermidine from putrescine
Step 1 of 1: spermidine synthase (EC 2.5.1.16). Genes: speE (C2869_10285, A0A2S0VRF3)
  S-adenosyl 3-(methylsulfanyl)propylamine + putrescine = S-methyl-5'-thioadenosine + spermidine + H(+) [RHEA:12721]

Pathway: spermidine biosynthesis (amine and polyamine biosynthesis) in Saccharobesus litoralis.
